# Thiamine metabolism - Salmonella sp. SSDFZ69
KEGG pathway salz00730
Organism: Salmonella sp. SSDFZ69 (Prokaryotes > Bacteria > Enterobacteria > Salmonella)
The steps and any description are KEGG's general ones. This genome's genes are matched to them by orthology.
Class: Metabolism > Metabolism of cofactors and vitamins

Thiamine biosynthesis, prokaryotes, AIR (+ DXP/tyrosine) => TMP/TPP (module M00127, complete in this genome):
1. Sulfur-carrier protein => Adenylyl-[sulfur-carrier protein]. Sulfur-carrier protein + ATP <=> Adenylyl-[sulfur-carrier protein] + Diphosphate (R07459, EC 2.7.7.73). Catalysed by sulfur carrier protein ThiS adenylyltransferase: thiF (EOS98_21520).
2. Adenylyl-[sulfur-carrier protein] => Thiocarboxy-[sulfur-carrier protein]. [Enzyme]-S-sulfanylcysteine + Adenylyl-[sulfur-carrier protein] + Reduced acceptor <=> AMP + Thiocarboxy-[sulfur-carrier protein] + [Enzyme]-cysteine + Acceptor (R07461, EC 2.8.1.4). Catalysed by tRNA uracil 4-sulfurtransferase: thiI (EOS98_16985).
3. New starting compound: L-Tyrosine => Iminoglycine. L-Tyrosine + S-Adenosyl-L-methionine + Reduced acceptor <=> Iminoglycine + 4-Cresol + 5'-Deoxyadenosine + L-Methionine + Acceptor (R10246, EC 4.1.99.19). Catalysed by 2-iminoacetate synthase: thiH (EOS98_21535).
4. 1-Deoxy-D-xylulose 5-phosphate + Iminoglycine + Thiocarboxy-[sulfur-carrier protein] => 2-[(2R,5Z)-2-Carboxy-4-methylthiazol-5(2H)-ylidene]ethyl phosphate. 1-Deoxy-D-xylulose 5-phosphate + Iminoglycine + Thiocarboxy-[sulfur-carrier protein] <=> 2-[(2R,5Z)-2-Carboxy-4-methylthiazol-5(2H)-ylidene]ethyl phosphate + Sulfur-carrier protein + 2 H2O (R10247, EC 2.8.1.10). Catalysed by thiazole synthase: EOS98_21530.
5. 2-[(2R,5Z)-2-Carboxy-4-methylthiazol-5(2H)-ylidene]ethyl phosphate => 2-(2-Carboxy-4-methylthiazol-5-yl)ethyl phosphate. Reaction R09977. No gene is listed for this step.
6. New starting compound: Aminoimidazole ribotide => 4-Amino-2-methyl-5-(phosphooxymethyl)pyrimidine. Aminoimidazole ribotide + S-Adenosyl-L-methionine <=> 4-Amino-2-methyl-5-(phosphooxymethyl)pyrimidine + 5'-Deoxyadenosine + L-Methionine + Formate + CO (R03472, EC 4.1.99.17). Catalysed by phosphomethylpyrimidine synthase: thiC (EOS98_21510).
7. 4-Amino-2-methyl-5-(phosphooxymethyl)pyrimidine => 4-Amino-5-hydroxymethyl-2-methylpyrimidine diphosphate. ATP + 4-Amino-2-methyl-5-(phosphooxymethyl)pyrimidine <=> ADP + 4-Amino-5-hydroxymethyl-2-methylpyrimidine diphosphate (R04509, EC 2.7.4.7). Catalysed by hydroxymethylpyrimidine/phosphomethylpyrimidine kinase: thiD (EOS98_08240).
8. 4-Amino-5-hydroxymethyl-2-methylpyrimidine diphosphate + 2-(2-Carboxy-4-methylthiazol-5-yl)ethyl phosphate => Thiamin monophosphate. 4-Amino-5-hydroxymethyl-2-methylpyrimidine diphosphate + 2-(2-Carboxy-4-methylthiazol-5-yl)ethyl phosphate <=> Thiamin monophosphate + Diphosphate + CO2 (R10712, EC 2.5.1.3). Catalysed by thiamine-phosphate pyrophosphorylase: EOS98_21515.
9. Thiamin monophosphate => Thiamin diphosphate. ATP + Thiamin monophosphate <=> ADP + Thiamin diphosphate (R00617, EC 2.7.4.16). Catalysed by thiamine-monophosphate kinase: EOS98_17015.

Thiamine salvage pathway, HMP/HET => TMP (module M00899, complete in this genome):
1. 5-(2-Hydroxyethyl)-4-methylthiazole => 4-Methyl-5-(2-phosphooxyethyl)thiazole. ATP + 5-(2-Hydroxyethyl)-4-methylthiazole <=> ADP + 4-Methyl-5-(2-phosphooxyethyl)thiazole (R04448, EC 2.7.1.50). Catalysed by hydroxyethylthiazole kinase: EOS98_08235.
2. New starting compound: 4-Amino-5-hydroxymethyl-2-methylpyrimidine => 4-Amino-2-methyl-5-(phosphooxymethyl)pyrimidine. ATP + 4-Amino-5-hydroxymethyl-2-methylpyrimidine <=> ADP + 4-Amino-2-methyl-5-(phosphooxymethyl)pyrimidine (R03471, EC 2.7.1.49). Catalysed by hydroxymethylpyrimidine/phosphomethylpyrimidine kinase: thiD.
3. 4-Amino-2-methyl-5-(phosphooxymethyl)pyrimidine => 4-Amino-5-hydroxymethyl-2-methylpyrimidine diphosphate. Reaction R04509 (thiD), as in step 7 of module M00127.
4. 4-Amino-5-hydroxymethyl-2-methylpyrimidine diphosphate + 4-Methyl-5-(2-phosphooxyethyl)thiazole => Thiamin monophosphate. 4-Amino-5-hydroxymethyl-2-methylpyrimidine diphosphate + 4-Methyl-5-(2-phosphooxyethyl)thiazole <=> Diphosphate + Thiamin monophosphate (R03223, EC 2.5.1.3). Catalysed by thiamine-phosphate pyrophosphorylase: EOS98_21515.

Further reactions:
* Thiamin monophosphate => Thiamine. Thiamin monophosphate + H2O <=> Thiamine + Orthophosphate (R02135, EC 3.1.3.100). Catalysed by ribosome biogenesis GTPase / thiamine phosphate phosphatase: rsgA (EOS98_20500).
* Thiamin diphosphate => Thiamin monophosphate. Thiamin diphosphate + H2O <=> Thiamin monophosphate + Orthophosphate (R00615, EC 3.6.1.-). Catalysed by ribosome biogenesis GTPase / thiamine phosphate phosphatase: rsgA.
* Thiamin diphosphate => Thiamin triphosphate. Thiamin diphosphate + ADP <=> Thiamin triphosphate + AMP (R11319, EC 2.7.4.3). Catalysed by adenylate kinase: EOS98_16660.
* Thiamine => Thiamin monophosphate. ATP + Thiamine <=> ADP + Thiamin monophosphate (R02134, EC 2.7.1.89). Catalysed by thiamine kinase: EOS98_13510.
* D-Glyceraldehyde 3-phosphate + Pyruvate => 1-Deoxy-D-xylulose 5-phosphate. Pyruvate + D-Glyceraldehyde 3-phosphate <=> 1-Deoxy-D-xylulose 5-phosphate + CO2 (R05636, EC 2.2.1.7). Catalysed by 1-deoxy-D-xylulose-5-phosphate synthase: EOS98_17000.
* [Enzyme]-cysteine + L-Cysteine => [Enzyme]-S-sulfanylcysteine. [Enzyme]-cysteine + L-Cysteine <=> [Enzyme]-S-sulfanylcysteine + L-Alanine (R07460, EC 2.8.1.7). Catalysed by cysteine desulfurase: EOS98_06230.

Modules complete in this genome:
* Thiamine biosynthesis, prokaryotes, AIR (+ DXP/tyrosine) => TMP/TPP (M00127)
* Thiamine salvage pathway, HMP/HET => TMP (M00899)
